Organism: Paeniglutamicibacter cryotolerans. Proteins placed by automatic annotation (unreviewed entries).

Other members. Genes: E9229_000400 (A0A839QDI5)

Pathway: acetoin degradation (ketone degradation) in Paeniglutamicibacter cryotolerans.
